# Glycerolipid metabolism - Methylobacterium phyllosphaerae
KEGG pathway mphy00561
Organism: Methylobacterium phyllosphaerae (Prokaryotes > Bacteria > Alphaproteobacteria > Methylobacterium)
Genes are placed on KEGG's reference pathway by orthology. The organism may not use every step.
Class: Metabolism > Lipid metabolism

[Reactions]
  1-Acyl-sn-glycerol 3-phosphate => Phosphatidate. Phosphatidate + CoA <=> 1-Acyl-sn-glycerol 3-phosphate + Acyl-CoA (R02241, EC 2.3.1.51). Catalysed by 1-acyl-sn-glycerol-3-phosphate acyltransferase: MCBMB27_02054, MCBMB27_03230.
  Glycerol => sn-Glycerol 3-phosphate. ATP + Glycerol <=> ADP + sn-Glycerol 3-phosphate (R00847, EC 2.7.1.30). Catalysed by glycerol kinase: MCBMB27_01788.
  Acyl phosphate + sn-Glycerol 3-phosphate => 1-Acyl-sn-glycerol 3-phosphate. Acyl phosphate + sn-Glycerol 3-phosphate <=> 1-Acyl-sn-glycerol 3-phosphate + Orthophosphate (R12241, EC 2.3.1.275). Catalysed by acyl phosphate:glycerol-3-phosphate acyltransferase: MCBMB27_05653.
  1,2-Diacyl-sn-glycerol => Phosphatidate. ATP + 1,2-Diacyl-sn-glycerol <=> ADP + Phosphatidate (R02240, EC 2.7.1.107). Catalysed by diacylglycerol kinase (ATP): MCBMB27_00211.
  1,2-Diacyl-sn-glycerol => 1,2-Diacyl-3-alpha-D-glucosyl-sn-glycerol. UDP-glucose + 1,2-Diacyl-sn-glycerol <=> UDP + 1,2-Diacyl-3-alpha-D-glucosyl-sn-glycerol (R10850, EC 2.4.1.337). Catalysed by 1,2-diacylglycerol 3-alpha-glucosyltransferase/glucuronosyltransferase: MCBMB27_03154.
  Glycerone => Glycerone phosphate. ATP + Glycerone <=> ADP + Glycerone phosphate (R01011, EC 2.7.1.29). Catalysed by glycerone kinase: MCBMB27_02330.
  D-Glyceraldehyde <=> D-Glycerate. D-Glyceraldehyde + NAD+ + H2O <=> D-Glycerate + NADH + H+ (R01752, EC 1.2.1.3). Catalysed by aldehyde dehydrogenase (NAD+): MCBMB27_04288.
  D-Glycerate => 2-Phospho-D-glycerate. D-Glycerate + ATP <=> 2-Phospho-D-glycerate + ADP (R08572, EC 2.7.1.165). Catalysed by glycerate 2-kinase: MCBMB27_05110.
  Acyl-[acyl-carrier protein] => Acyl phosphate. Acyl-[acyl-carrier protein] + Orthophosphate <=> Acyl phosphate + Acyl-carrier protein (R12240, EC 2.3.1.274). Catalysed by phosphate acyltransferase: MCBMB27_03450.

[Other genes on the map]
  MCBMB27_03340: ceramide glucosyltransferase 1 [K29114; EC 2.4.1.-]
